Organism: Brassica oleracea
Source: PlantRegMap

Genes with the motif in their promoter (1289):
atp9, LOC106292224, LOC106292243, LOC106292277, LOC106292282, LOC106292292, LOC106292298, LOC106292314, LOC106292341, LOC106292366, LOC106292504, LOC106292512, LOC106292674, LOC106292707, LOC106293015, LOC106293094, LOC106293151, LOC106293165, LOC106293167, LOC106293181, LOC106293211, LOC106293217, LOC106293218, LOC106293318, LOC106293321,
LOC106293333, LOC106293459, LOC106293486, LOC106293527, LOC106293583, LOC106293590, LOC106293600, LOC106293631, LOC106293633, LOC106293639, LOC106293673, LOC106293674, LOC106293763, LOC106293808, LOC106293848, LOC106293850, LOC106293853, LOC106293910, LOC106293920, LOC106293944, LOC106293946, LOC106293948, LOC106293994, LOC106294026, LOC106294032,
LOC106294055, LOC106294111, LOC106294121, LOC106294139, LOC106294316, LOC106294334, LOC106294523, LOC106294549, LOC106294606, LOC106294624, LOC106294665, LOC106294706, LOC106294730, LOC106294792, LOC106294821, LOC106294829, LOC106294929, LOC106294963, LOC106295067, LOC106295079, LOC106295138, LOC106295187, LOC106295225, LOC106295261, LOC106295279,
LOC106295292, LOC106295387, LOC106295446, LOC106295511, LOC106295635, LOC106295636, LOC106295639, LOC106295695, LOC106295739, LOC106295754, LOC106295826, LOC106295835, LOC106295869, LOC106295910, LOC106295967, LOC106295980, LOC106296000, LOC106296012, LOC106296100, LOC106296326, LOC106296470, LOC106296490, LOC106296495, LOC106296674, LOC106296690,
LOC106296758, LOC106296763, LOC106296860, LOC106297093, LOC106297114, LOC106297138, LOC106297222, LOC106297237, LOC106297267, LOC106297301, LOC106297345, LOC106297346, LOC106297350, LOC106297379, LOC106297383, LOC106297390, LOC106297400, LOC106297429, LOC106297460, LOC106297503, LOC106297551, LOC106297584, LOC106297593, LOC106297596, LOC106297688,
LOC106297717, LOC106297729, LOC106297818, LOC106297826, LOC106297834, LOC106297853, LOC106297861, LOC106297877, LOC106297915, LOC106297920, LOC106297925, LOC106297940, LOC106298003, LOC106298050, LOC106298061, LOC106298089, LOC106298098, LOC106298121, LOC106298123, LOC106298151, LOC106298173, LOC106298227, LOC106298278, LOC106298299, LOC106298325,
LOC106298376, LOC106298486, LOC106298522, LOC106298624, LOC106298761, LOC106298777, LOC106298804, LOC106298831, LOC106298842, LOC106298863, LOC106298890, LOC106298984, LOC106299055, LOC106299067, LOC106299078, LOC106299111, LOC106299119, LOC106299122, LOC106299149, LOC106299161, LOC106299162, LOC106299183, LOC106299199, LOC106299312, LOC106299330,
LOC106299355, LOC106299375, LOC106299421, LOC106299456, LOC106299479, LOC106299505, LOC106299507, LOC106299636, LOC106299741, LOC106299742, LOC106299756, LOC106299830, LOC106299851, LOC106299870, LOC106299921, LOC106299943, LOC106299955, LOC106300057, LOC106300077, LOC106300082, LOC106300154, LOC106300185, LOC106300187, LOC106300326, LOC106300356,
LOC106300409, LOC106300413, LOC106300497, LOC106300510, LOC106300615, LOC106300625, LOC106300667, LOC106300670, LOC106300724, LOC106300844, LOC106300871, LOC106300879, LOC106300990, LOC106301144, LOC106301162, LOC106301178, LOC106301254, LOC106301263, LOC106301313, LOC106301412, LOC106301558, LOC106301604, LOC106301643, LOC106301654, LOC106301669,
LOC106301733, LOC106301759, LOC106301778, LOC106301923, LOC106301975, LOC106302031, LOC106302040, LOC106302108, LOC106302194, LOC106302198, LOC106302390, LOC106302423, LOC106302476, LOC106302537, LOC106302609, LOC106302612, LOC106302627, LOC106302632, LOC106302639, LOC106302648, LOC106302668, LOC106302683, LOC106302684, LOC106302691, LOC106302728,
LOC106302740, LOC106302763, LOC106302767, LOC106302776, LOC106302793, LOC106302804, LOC106302859, LOC106302863, LOC106302882, LOC106302945, LOC106303029, LOC106303069, LOC106303100, LOC106303115, LOC106303124, LOC106303164, LOC106303166, LOC106303169, LOC106303175, LOC106303224, LOC106303244, LOC106303278, LOC106303301, LOC106303302, LOC106303373,
LOC106303438, LOC106303484, LOC106303496, LOC106303507, LOC106303530, LOC106303721, LOC106303740, LOC106303743, LOC106303813, LOC106303890, LOC106303901, LOC106303919, LOC106304015, LOC106304033, LOC106304082, LOC106304166, LOC106304199, LOC106304212, LOC106304260, LOC106304280, LOC106304314, LOC106304336, LOC106304341, LOC106304365, LOC106304394,
LOC106304403, LOC106304462, LOC106304538, LOC106304580, LOC106304616, LOC106304624, LOC106304679, LOC106304693, LOC106304699, LOC106304712, LOC106304794, LOC106304798, LOC106304832, LOC106304837, LOC106304858, LOC106305040, LOC106305044, LOC106305050, LOC106305051, LOC106305095, LOC106305116, LOC106305156, LOC106305199, LOC106305213, LOC106305224,
LOC106305244, LOC106305275, LOC106305306, LOC106305315, LOC106305352, LOC106305369, LOC106305439, LOC106305472, LOC106305484, LOC106305521, LOC106305596, LOC106305599, LOC106305607, LOC106305643, LOC106305673, LOC106305676, LOC106305677, LOC106305750, LOC106305768, LOC106305811, LOC106305818, LOC106305820, LOC106305849, LOC106305871, LOC106305909,
LOC106306048, LOC106306086, LOC106306112, LOC106306247, LOC106306393, LOC106306424, LOC106306464, LOC106306480, LOC106306582, LOC106306607, LOC106306786, LOC106306816, LOC106306842, LOC106306861, LOC106306908, LOC106306986, LOC106307085, LOC106307118, LOC106307203, LOC106307378, LOC106307501, LOC106307513, LOC106307542, LOC106307627, LOC106307714,
LOC106307769, LOC106307843, LOC106307870, LOC106307888, LOC106307943, LOC106308072, LOC106308091, LOC106308107, LOC106308108, LOC106308143, LOC106308150, LOC106308366, LOC106308393, LOC106308409, LOC106308451, LOC106308579, LOC106308613, LOC106308615, LOC106308727, LOC106308806, LOC106308821, LOC106308830, LOC106308836, LOC106308839, LOC106308864,
LOC106308927, LOC106308953, LOC106308963, LOC106308968, LOC106309005, LOC106309017, LOC106309021, LOC106309029, LOC106309038, LOC106309050, LOC106309064, LOC106309099, LOC106309112, LOC106309156, LOC106309205, LOC106309222, LOC106309223, LOC106309258, LOC106309262, LOC106309270, LOC106309278, LOC106309312, LOC106309383, LOC106309391, LOC106309401,
LOC106309437, LOC106309452, LOC106309460, LOC106309469, LOC106309493, LOC106309526, LOC106309574, LOC106309722, LOC106309803, LOC106309824, LOC106309859, LOC106309901, LOC106309907, LOC106310010, LOC106310052, LOC106310089, LOC106310124, LOC106310140, LOC106310261, LOC106310300, LOC106310306, LOC106310331, LOC106310353, LOC106310412, LOC106310425,
LOC106310428, LOC106310502, LOC106310510, LOC106310523, LOC106310574, LOC106310576, LOC106310586, LOC106310645, LOC106310658, LOC106310661, LOC106310730, LOC106310735, LOC106310744, LOC106310745, LOC106310750, LOC106310753, LOC106310754, LOC106310772, LOC106310774, LOC106310778, LOC106310793, LOC106310794, LOC106310835, LOC106310854, LOC106310856,
LOC106310877, LOC106310897, LOC106310965, LOC106311039, LOC106311089, LOC106311090, LOC106311145, LOC106311192, LOC106311196, LOC106311212, LOC106311255, LOC106311262, LOC106311314, LOC106311331, LOC106311332, LOC106311334, LOC106311360, LOC106311375, LOC106311382, LOC106311394, LOC106311434, LOC106311446, LOC106311447, LOC106311484, LOC106311498,
LOC106311518, LOC106311551, LOC106311619, LOC106311631, LOC106311687, LOC106311711, LOC106311719, LOC106311758, LOC106311919, LOC106312016, LOC106312026, LOC106312087, LOC106312114, LOC106312134, LOC106312164, LOC106312285, LOC106312362, LOC106312443, LOC106312580, LOC106312649, LOC106312666, LOC106312703, LOC106312769, LOC106312776, LOC106312858,
LOC106312897, LOC106312955, LOC106312980, LOC106313010, LOC106313017, LOC106313076, LOC106313148, LOC106313218, LOC106313251, LOC106313283, LOC106313285, LOC106313307, LOC106313343, LOC106313344, LOC106313494, LOC106313665, LOC106313771, LOC106313833, LOC106313946, LOC106313949, LOC106313957, LOC106314010, LOC106314043, LOC106314062, LOC106314063,
LOC106314109, LOC106314111, LOC106314120, LOC106314190, LOC106314205, LOC106314250, LOC106314261, LOC106314274, LOC106314289, LOC106314292, LOC106314329, LOC106314369, LOC106314383, LOC106314417, LOC106314431, LOC106314536, LOC106314565, LOC106314664, LOC106314665, LOC106314672, LOC106314677, LOC106314773, LOC106314885, LOC106314970, LOC106314990,
LOC106315009, LOC106315015, LOC106315027, LOC106315064, LOC106315097, LOC106315120, LOC106315121, LOC106315197, LOC106315279, LOC106315308, LOC106315328, LOC106315385, LOC106315437, LOC106315488, LOC106315516, LOC106315672, LOC106315767, LOC106316014, LOC106316063, LOC106316075, LOC106316152, LOC106316218, LOC106316242, LOC106316267, LOC106316281,
LOC106316320, LOC106316395, LOC106316412, LOC106316462, LOC106316481, LOC106316491, LOC106316568, LOC106316611, LOC106316624, LOC106316626, LOC106316628, LOC106316690, LOC106316709, LOC106316734, LOC106316805, LOC106316999, LOC106317049, LOC106317073, LOC106317133, LOC106317159, LOC106317184, LOC106317189, LOC106317228, LOC106317283, LOC106317325,
LOC106317342, LOC106317356, LOC106317360, LOC106317445, LOC106317508, LOC106317546, LOC106317564, LOC106317582, LOC106317587, LOC106317597, LOC106317694, LOC106317732, LOC106317766, LOC106317800, LOC106317823, LOC106317839, LOC106317845, LOC106317853, LOC106317907, LOC106317940, LOC106318039, LOC106318063, LOC106318129, LOC106318267, LOC106318282,
LOC106318364, LOC106318430, LOC106318588, LOC106318655, LOC106318700, LOC106318772, LOC106318792, LOC106318808, LOC106318812, LOC106318823, LOC106318877, LOC106318934, LOC106318995, LOC106319046, LOC106319061, LOC106319091, LOC106319112, LOC106319273, LOC106319421, LOC106319471, LOC106319484, LOC106319605, LOC106319606, LOC106319677, LOC106319687,
LOC106319703, LOC106319724, LOC106319829, LOC106319835, LOC106319915, LOC106319974, LOC106319984, LOC106320064, LOC106320170, LOC106320186, LOC106320253, LOC106320295, LOC106320324, LOC106320347, LOC106320369, LOC106320373, LOC106320400, LOC106320410, LOC106320495, LOC106320504, LOC106320523, LOC106320545, LOC106320547, LOC106320600, LOC106320681,
LOC106320770, LOC106320939, LOC106320975, LOC106320982, LOC106321034, LOC106321136, LOC106321165, LOC106321266, LOC106321299, LOC106321344, LOC106321409, LOC106321476, LOC106321538, LOC106321580, LOC106321620, LOC106321641, LOC106321650, LOC106321807, LOC106321865, LOC106321888, LOC106321889, LOC106321917, LOC106322482, LOC106322626, LOC106322694,
LOC106322832, LOC106322835, LOC106322897, LOC106322924, LOC106323093, LOC106323164, LOC106323183, LOC106323416, LOC106323418, LOC106323424, LOC106323439, LOC106323462, LOC106323464, LOC106323479, LOC106323491, LOC106323540, LOC106323591, LOC106323668, LOC106323694, LOC106323719, LOC106323746, LOC106323809, LOC106323810, LOC106323862, LOC106323929,
LOC106324006, LOC106324052, LOC106324080, LOC106324138, LOC106324183, LOC106324190, LOC106324228, LOC106324310, LOC106324377, LOC106324379, LOC106324390, LOC106324397, LOC106324429, LOC106324450, LOC106324451, LOC106324483, LOC106324485, LOC106324511, LOC106324573, LOC106324586, LOC106324595, LOC106324604, LOC106324607, LOC106324656, LOC106324721,
LOC106324796, LOC106324806, LOC106324866, LOC106324988, LOC106325034, LOC106325036, LOC106325041, LOC106325092, LOC106325184, LOC106325234, LOC106325309, LOC106325315, LOC106325374, LOC106325476, LOC106325514, LOC106325534, LOC106325538, LOC106325542, LOC106325595, LOC106325670, LOC106325690, LOC106325718, LOC106325825, LOC106325844, LOC106325923,
LOC106325932, LOC106325956, LOC106326009, LOC106326017, LOC106326052, LOC106326093, LOC106326169, LOC106326191, LOC106326216, LOC106326223, LOC106326357, LOC106326369, LOC106326424, LOC106326479, LOC106326519, LOC106326558, LOC106326603, LOC106326687, LOC106326739, LOC106326766, LOC106326819, LOC106326965, LOC106327007, LOC106327080, LOC106327081,
LOC106327097, LOC106327147, LOC106327163, LOC106327221, LOC106327295, LOC106327353, LOC106327404, LOC106327455, LOC106327583, LOC106327586, LOC106327601, LOC106327732, LOC106327760, LOC106327827, LOC106327844, LOC106327881, LOC106327922, LOC106328010, LOC106328011, LOC106328034, LOC106328127, LOC106328189, LOC106328216, LOC106328219, LOC106328252,
LOC106328253, LOC106328345, LOC106328443, LOC106328479, LOC106328650, LOC106328951, LOC106328996, LOC106329051, LOC106329148, LOC106329162, LOC106329221, LOC106329273, LOC106329301, LOC106329379, LOC106329400, LOC106329403, LOC106329456, LOC106329481, LOC106329516, LOC106329627, LOC106329670, LOC106329693, LOC106329699, LOC106329764, LOC106329778,
LOC106329794, LOC106329825, LOC106329838, LOC106329945, LOC106329948, LOC106329956, LOC106329975, LOC106330003, LOC106330081, LOC106330093, LOC106330111, LOC106330131, LOC106330157, LOC106330159, LOC106330172, LOC106330177, LOC106330198, LOC106330199, LOC106330247, LOC106330249, LOC106330265, LOC106330268, LOC106330296, LOC106330301, LOC106330306,
LOC106330364, LOC106330397, LOC106330406, LOC106330476, LOC106330519, LOC106330567, LOC106330585, LOC106330590, LOC106330617, LOC106330619, LOC106330642, LOC106330693, LOC106330700, LOC106330739, LOC106330775, LOC106330859, LOC106330873, LOC106330886, LOC106330972, LOC106331014, LOC106331021, LOC106331043, LOC106331061, LOC106331110, LOC106331149,
LOC106331150, LOC106331153, LOC106331190, LOC106331217, LOC106331258, LOC106331334, LOC106331349, LOC106331416, LOC106331540, LOC106331547, LOC106331636, LOC106331647, LOC106331656, LOC106331712, LOC106331742, LOC106331780, LOC106331787, LOC106331848, LOC106331895, LOC106331940, LOC106332092, LOC106332121, LOC106332181, LOC106332184, LOC106332210,
LOC106332273, LOC106332282, LOC106332289, LOC106332420, LOC106332464, LOC106332593, LOC106332607, LOC106332662, LOC106332676, LOC106332696, LOC106332710, LOC106332821, LOC106332831, LOC106332841, LOC106332847, LOC106332849, LOC106332875, LOC106332891, LOC106332928, LOC106332991, LOC106333009, LOC106333061, LOC106333202, LOC106333218, LOC106333252,
LOC106333293, LOC106333304, LOC106333327, LOC106333351, LOC106333381, LOC106333428, LOC106333444, LOC106333500, LOC106333557, LOC106333577, LOC106333583, LOC106333596, LOC106333655, LOC106333693, LOC106333747, LOC106333756, LOC106333774, LOC106333792, LOC106333812, LOC106333827, LOC106333829, LOC106333830, LOC106333854, LOC106333872, LOC106333882,
LOC106333919, LOC106333928, LOC106334053, LOC106334057, LOC106334088, LOC106334131, LOC106334169, LOC106334243, LOC106334264, LOC106334289, LOC106334306, LOC106334330, LOC106334347, LOC106334349, LOC106334359, LOC106334436, LOC106334530, LOC106334567, LOC106334588, LOC106334591, LOC106334610, LOC106334615, LOC106334620, LOC106334651, LOC106334766,
LOC106334782, LOC106334831, LOC106334834, LOC106334867, LOC106334877, LOC106334878, LOC106334888, LOC106334964, LOC106335065, LOC106335165, LOC106335167, LOC106335279, LOC106335304, LOC106335336, LOC106335419, LOC106335455, LOC106335518, LOC106335538, LOC106335692, LOC106335782, LOC106335818, LOC106335819, LOC106335835, LOC106335840, LOC106335850,
LOC106335869, LOC106335977, LOC106336016, LOC106336063, LOC106336098, LOC106336131, LOC106336149, LOC106336153, LOC106336252, LOC106336495, LOC106336664, LOC106336723, LOC106336759, LOC106336794, LOC106336797, LOC106336923, LOC106336938, LOC106337021, LOC106337040, LOC106337144, LOC106337177, LOC106337263, LOC106337282, LOC106337323, LOC106337392,
LOC106337413, LOC106337419, LOC106337445, LOC106337448, LOC106337512, LOC106337629, LOC106337637, LOC106337735, LOC106337746, LOC106337777, LOC106337852, LOC106337868, LOC106337909, LOC106337910, LOC106337916, LOC106337928, LOC106338009, LOC106338025, LOC106338031, LOC106338108, LOC106338146, LOC106338170, LOC106338258, LOC106338262, LOC106338344,
LOC106338465, LOC106338482, LOC106338486, LOC106338531, LOC106338532, LOC106338538, LOC106338552, LOC106338560, LOC106338561, LOC106338562, LOC106338571, LOC106338573, LOC106338593, LOC106338594, LOC106338605, LOC106338610, LOC106338619, LOC106338643, LOC106338676, LOC106338677, LOC106338698, LOC106338704, LOC106338780, LOC106338848, LOC106338901,
LOC106338940, LOC106338945, LOC106338946, LOC106338947, LOC106338963, LOC106339020, LOC106339027, LOC106339073, LOC106339079, LOC106339084, LOC106339095, LOC106339165, LOC106339251, LOC106339253, LOC106339308, LOC106339454, LOC106339459, LOC106339538, LOC106339540, LOC106339596, LOC106339612, LOC106339789, LOC106339801, LOC106339818, LOC106339917,
LOC106339933, LOC106340090, LOC106340091, LOC106340092, LOC106340239, LOC106340264, LOC106340292, LOC106340321, LOC106340338, LOC106340390, LOC106340455, LOC106340516, LOC106340524, LOC106340581, LOC106340595, LOC106340606, LOC106340613, LOC106340636, LOC106340642, LOC106340647, LOC106340650, LOC106340662, LOC106340678, LOC106340738, LOC106340812,
LOC106340832, LOC106340847, LOC106340870, LOC106340891, LOC106340910, LOC106340926, LOC106340962, LOC106340977, LOC106341006, LOC106341020, LOC106341036, LOC106341040, LOC106341076, LOC106341082, LOC106341148, LOC106341160, LOC106341168, LOC106341186, LOC106341243, LOC106341287, LOC106341322, LOC106341405, LOC106341431, LOC106341442, LOC106341476,
LOC106341520, LOC106341530, LOC106341581, LOC106341587, LOC106341590, LOC106341592, LOC106341622, LOC106341703, LOC106341726, LOC106341910, LOC106341920, LOC106341923, LOC106342207, LOC106342311, LOC106342312, LOC106342383, LOC106342399, LOC106342402, LOC106342406, LOC106342422, LOC106342474, LOC106342544, LOC106342551, LOC106342573, LOC106342580,
LOC106342581, LOC106342582, LOC106342700, LOC106342710, LOC106342738, LOC106342753, LOC106342821, LOC106342860, LOC106342899, LOC106343006, LOC106343021, LOC106343094, LOC106343189, LOC106343264, LOC106343322, LOC106343416, LOC106343420, LOC106343463, LOC106343487, LOC106343569, LOC106343605, LOC106343700, LOC106343838, LOC106343971, LOC106343987,
LOC106344009, LOC106344024, LOC106344025, LOC106344041, LOC106344062, LOC106344113, LOC106344215, LOC106344372, LOC106344419, LOC106344428, LOC106344462, LOC106344552, LOC106344607, LOC106344738, LOC106344753, LOC106344771, LOC106344911, LOC106345000, LOC106345003, LOC106345014, LOC106345029, LOC106345080, LOC106345108, LOC106345114, orf123,
TRNAA-CGC, TRNAC-GCA, TRNAF-GAA, TRNAG-GCC, TRNAG-UCC, TRNAK-CUU, TRNAM-CAU, TRNAP-UGG, TRNAQ-UUG, TRNAR-ACG, TRNAR-UCG, TRNAR-UCU, TRNAV-CAC, TRNAW-CCA

Regulon: LOC106323242 targets
